EMBL GEMs Anaerotruncus rubiinfantis MT15: Transport
Organism: Anaerotruncus rubiinfantis MT15
66 reactions and 65 genes.
The model file names no subsystems; reactions are grouped by the subsystem or pathway that their identifiers have in BiGG, VMH, KEGG or MetaCyc, so a group may be only a fragment of its pathway.

- H+ [extracellular space] + 2-Phosphoglycolate [extracellular space] <=> 2-Phosphoglycolate [cytosol] + H+ [cytosol]. 2 Phosphoglycolate transport inout via proton symport, no gene assigned.
- L Arabinitol [extracellular space] <=> L Arabinitol [cytosol]. L arabinitol transport via passive diffusion, no gene assigned.
- 4-Aminobenzoate [extracellular space] <=> 4-Aminobenzoate [cytosol]. 4 aminobenzoate extracellular to cytosol, no gene assigned.
- ATP [cytosol] + H2O [cytosol] + L-Alanine [extracellular space] => ADP [cytosol] + L-Alanine [cytosol] + H+ [cytosol] + Phosphate [cytosol]. L-alanine transport via ABC system, encoded by BN4275_RS10540 [WP_066457807_1] and BN4275_RS10545 [WP_066457809_1] and BN4275_RS10525 [WP_066460362_1] and WP_066460363.1 and BN4275_RS10535 [WP_066460365_1].
- L-Arabinose [extracellular space] + H+ [extracellular space] <=> L-Arabinose [cytosol] + H+ [cytosol]. L-arabinose transport via proton symport, encoded by WP_079988159.1.
- L-Aspartate [extracellular space] + H+ [extracellular space] <=> L-Aspartate [cytosol] + H+ [cytosol]. L aspartate reversible transport via proton symport, encoded by BN4275_RS13695 [WP_066459262_1].
- ATP [cytosol] + Calcium [cytosol] + H2O [cytosol] => ADP [cytosol] + H+ [cytosol] + Phosphate [cytosol] + Calcium [extracellular space]. Calcium efflux  via ABC system (EC 3.6.3, 3.6.3.8), encoded by BN4275_RS16410 [WP_066460100_1].
- ATP [cytosol] + Cadmium [cytosol] + H2O [cytosol] => ADP [cytosol] + H+ [cytosol] + Phosphate [cytosol] + Cadmium [extracellular space]. Cadmium transport out via ABC system (EC 3.6.3.46), encoded by BN4275_RS00505 [WP_066452515_1].
- Acetate [cytosol] + Citrate [extracellular space] => Citrate [cytosol] + Acetate [extracellular space]. Citrate transport via acetate antiport, no gene assigned.
- Citrate [extracellular space] + H+ [extracellular space] + Mn2+ [extracellular space] => Citrate [cytosol] + H+ [cytosol] + Mn2+ [cytosol]. Citrate transport in via Mn complex, no gene assigned.
- Citrate [extracellular space] + H+ [extracellular space] + Zinc [extracellular space] => Citrate [cytosol] + H+ [cytosol] + Zinc [cytosol]. Citrate transport in via Zn complex, no gene assigned.
- ATP [cytosol] + H2O [cytosol] + Co2+ [extracellular space] => ADP [cytosol] + Co2+ [cytosol] + H+ [cytosol] + Phosphate [cytosol]. Cobalt transport via ABC system, encoded by BN4275_RS11165 [WP_066458117_1] and BN4275_RS11170 [WP_066458119_1] and BN4275_RS11175 [WP_066458121_1].
- CoA [extracellular space] <=> CoA [cytosol]. COAt, no gene assigned.
- Cytosine [extracellular space] + H+ [extracellular space] => Cytosine [cytosol] + H+ [cytosol]. Cytosine transport in via proton symport, encoded by cytX [WP_066457660_1].
- D-Alanine [extracellular space] + H+ [extracellular space] <=> D-Alanine [cytosol] + H+ [cytosol]. D-alanine transport via proton symport, encoded by BN4275_RS11380 [WP_066458249_1] or BN4275_RS15660 [WP_066459961_1].
- H+ [extracellular space] + Dextrin [extracellular space] => H+ [cytosol] + Dextrin [cytosol]. Dextrin transport in via proton symport, no gene assigned.
- H+ [extracellular space] + D-Serine [extracellular space] <=> H+ [cytosol] + D-Serine [cytosol]. D-serine transport via proton symport, encoded by BN4275_RS11380 [WP_066458249_1].
- ATP [cytosol] + H2O [cytosol] + Fe2+ [extracellular space] => ADP [cytosol] + Fe2+ [cytosol] + H+ [cytosol] + Phosphate [cytosol]. Iron (II) transport via ABC system, encoded by feoB [WP_066457312_1] or obgE [WP_066459752_1] or (feoB [WP_066452520_1] and BN4275_RS00530 [WP_066452522_1]).
- H+ [extracellular space] + Folate [extracellular space] <=> H+ [cytosol] + Folate [cytosol]. Folate transport via proton simport, no gene assigned.
- Phosphoenolpyruvate [cytosol] + D-Fructose [extracellular space] => D-Fructose 1-phosphate [cytosol] + Pyruvate [cytosol]. D-fructose transport via PEP:Pyr PTS, encoded by BN4275_RS12155 [WP_066458683_1] or (BN4275_RS12155 [WP_066458683_1] and ptsP [WP_066460081_1] and BN4275_RS16310 [WP_066460082_1]).
- ATP [cytosol] + H2O [cytosol] + D-Galactose [extracellular space] => ADP [cytosol] + D-Galactose [cytosol] + H+ [cytosol] + Phosphate [cytosol]. D-galactose transport via ABC system (EC 3.6.3.17), encoded by BN4275_RS04765 [WP_066454662_1] or (mglC [WP_066454653_1] and BN4275_RS04760 [WP_066454655_1] and BN4275_RS04765 [WP_066454662_1]).
- D-Galactonate [extracellular space] + H+ [extracellular space] <=> D-Galactonate [cytosol] + H+ [cytosol]. D-galactonate transport via proton symport, reversible, no gene assigned.
- Phosphoenolpyruvate [cytosol] + Galactitol [extracellular space] => Galactitol 1-phosphate [cytosol] + Pyruvate [cytosol]. Galactitol transport via PEP:Pyr PTS, no gene assigned.
- D-Galacturonate [extracellular space] + H+ [extracellular space] <=> D-Galacturonate [cytosol] + H+ [cytosol]. D-galacturonate transport via proton symport, reversible, no gene assigned.
- D-Gluconate [extracellular space] + H+ [extracellular space] <=> D-Gluconate [cytosol] + H+ [cytosol]. D-gluconate transport via proton symport, reversible, no gene assigned.
- ATP [cytosol] + H2O [cytosol] + L-Glutamate [extracellular space] => ADP [cytosol] + L-Glutamate [cytosol] + H+ [cytosol] + Phosphate [cytosol]. L-glutamate transport via ABC system (EC 3.6.3.21), encoded by BN4275_RS13160 [WP_066459059_1] and BN4275_RS14905 [WP_066459707_1].
- L-Glutamate [extracellular space] + H+ [extracellular space] <=> L-Glutamate [cytosol] + H+ [cytosol]. L glutamate transport via proton symport  reversible, encoded by BN4275_RS11115 [WP_066458090_1] or BN4275_RS13695 [WP_066459262_1].
- L-Glutamate [extracellular space] + Sodium [extracellular space] => L-Glutamate [cytosol] + Sodium [cytosol]. Na+/glutamate symport, encoded by BN4275_RS11115 [WP_066458090_1] or BN4275_RS13695 [WP_066459262_1].
- Glycine betaine [extracellular space] + H+ [extracellular space] <=> Glycine betaine [cytosol] + H+ [cytosol]. Glycine betaine transport via proton symport, reversible, encoded by WP_066456518.1 or BN4275_RS12235 [WP_066458712_1].
- H+ [periplasm] + Hexadecanoate (n-C16:0) [periplasm] => H+ [cytosol] + Hexadecanoate (n-C16:0) [cytosol]. Hexadecanoate transport via proton symport, encoded by BN4275_RS00490 [WP_066452513_1].
- ATP [cytosol] + H2O [cytosol] + L-Isoleucine [extracellular space] => ADP [cytosol] + H+ [cytosol] + L-Isoleucine [cytosol] + Phosphate [cytosol]. L-isoleucine transport via ABC system, encoded by BN4275_RS10540 [WP_066457807_1] and BN4275_RS10545 [WP_066457809_1] and BN4275_RS10525 [WP_066460362_1] and WP_066460363.1 and BN4275_RS10535 [WP_066460365_1].
- H+ [extracellular space] + L-Isoleucine [extracellular space] <=> H+ [cytosol] + L-Isoleucine [cytosol]. L isoleucine reversible transport via proton symport, encoded by BN4275_RS08915 [WP_066456980_1] and BN4275_RS08910 [WP_079988182_1].
- ATP [cytosol] + H2O [cytosol] + L-Leucine [extracellular space] => ADP [cytosol] + H+ [cytosol] + L-Leucine [cytosol] + Phosphate [cytosol]. L-leucine transport via ABC system, encoded by BN4275_RS10540 [WP_066457807_1] and BN4275_RS10545 [WP_066457809_1] and BN4275_RS10525 [WP_066460362_1] and WP_066460363.1 and BN4275_RS10535 [WP_066460365_1].
- H+ [extracellular space] + L-Leucine [extracellular space] <=> H+ [cytosol] + L-Leucine [cytosol]. L leucine reversible transport via proton symport, encoded by BN4275_RS08915 [WP_066456980_1] and BN4275_RS08910 [WP_079988182_1].
- L-Leucine [periplasm] + Sodium [periplasm] <=> L-Leucine [cytosol] + Sodium [cytosol]. L-leucine transport in via sodium symport, no gene assigned.
- L-Lactate [cytosol] + Sodium [cytosol] + 2 H+ [extracellular space] + L-Malate [extracellular space] => 2 H+ [cytosol] + L-Malate [cytosol] + L-Lactate [extracellular space] + Sodium [extracellular space]. Malate HNa lactate antiporter, encoded by WP_079988366.1.
- ATP [cytosol] + H2O [cytosol] + Maltotriose [extracellular space] => ADP [cytosol] + H+ [cytosol] + Maltotriose [cytosol] + Phosphate [cytosol]. Maltotriose transport via ABC system (EC 3.6.3), no gene assigned.
- H+ [extracellular space] + D-Mannose 6-phosphate [extracellular space] <=> H+ [cytosol] + D-Mannose 6-phosphate [cytosol]. MAN6P transport inout via proton symport, no gene assigned.
- ATP [cytosol] + H2O [cytosol] + L-Methionine [extracellular space] => ADP [cytosol] + H+ [cytosol] + L-Methionine [cytosol] + Phosphate [cytosol]. L-methionine transport via ABC system, encoded by BN4275_RS09420 [WP_066457245_1] and BN4275_RS09425 [WP_066457250_1] and BN4275_RS09430 [WP_066457253_1].
- ATP [cytosol] + H2O [cytosol] + Magnesium [extracellular space] => ADP [cytosol] + H+ [cytosol] + Magnesium [cytosol] + Phosphate [cytosol]. Magnesium transport via ABC system (EC 3.6.3.2), encoded by BN4275_RS10915 [WP_066457991_1].
- Magnesium [extracellular space] => Magnesium [cytosol]. Magnesium transport in/out via permease (no H+), encoded by BN4275_RS06900 [WP_066455881_1].
- ATP [cytosol] + H2O [cytosol] + Molybdate [extracellular space] => ADP [cytosol] + H+ [cytosol] + Molybdate [cytosol] + Phosphate [cytosol]. Molybdate transport via ABC system (EC 3.6.3.29), encoded by modA [WP_066458788_1] and modB [WP_066458789_1] and BN4275_RS12450 [WP_066458792_1].
- H+ [periplasm] + Undecaprenyl diphosphate galactose-rhamnose-mannose-abequose-acetyl [cytosol] => H+ [cytosol] + Undecaprenyl diphosphate galactose-rhamnose-mannose-abequose-acetyl [periplasm]. O-antigen unit (O5) translocase, no gene assigned.
- Undecaprenyl diphosphate galactose-rhamnose-mannose-abequose-acetyl [periplasm] => Undecaprenyl diphosphate galactose-rhamnose-mannose-abequose-acetyl [extracellular space]. O-antigen unit (O5) translocase, no gene assigned.
- H+ [periplasm] + Octadecanoate (n-C18:0) [periplasm] => H+ [cytosol] + Octadecanoate (n-C18:0) [cytosol]. Octadecanoate transport via proton symport, no gene assigned.
- H+ [extracellular space] + Oxalate [extracellular space] => H+ [cytosol] + Oxalate [cytosol]. Oxalate transport in via proton symport, no gene assigned.
- H+ [extracellular space] + Phenylacetic acid [extracellular space] <=> H+ [cytosol] + Phenylacetic acid [cytosol]. PACt2r, no gene assigned.
- ATP [cytosol] + H2O [cytosol] + Phosphate [extracellular space] => ADP [cytosol] + H+ [cytosol] + 2 Phosphate [cytosol]. Phosphate transport via ABC system (EC 3.6.3.27), encoded by pstB [WP_066457372_1] or (BN4275_RS09660 [WP_066457362_1] and pstC [WP_066457364_1] and pstA [WP_066457370_1] and pstB [WP_066457372_1]).
- 3 Sodium [extracellular space] + Phosphate [extracellular space] => 3 Sodium [cytosol] + Phosphate [cytosol]. Phosphate transport in/out via three Na+ symporter, encoded by WP_079988346.1.
- ATP [cytosol] + H2O [cytosol] + Putrescine [extracellular space] => ADP [cytosol] + H+ [cytosol] + Phosphate [cytosol] + Putrescine [cytosol]. Putrescine transport via ABC system (EC 3.6.3.31), encoded by BN4275_RS09110 [WP_066457084_1] and BN4275_RS09115 [WP_066457086_1] and BN4275_RS09120 [WP_066457088_1] and BN4275_RS09125 [WP_079988352_1].
- H+ [extracellular space] + Raffinose [extracellular space] => H+ [cytosol] + Raffinose [cytosol]. Raffinose transport in via proton symport, no gene assigned.
- H+ [extracellular space] + Riboflavin [extracellular space] => H+ [cytosol] + Riboflavin [cytosol]. Riboflavin transport in via proton symport, encoded by BN4275_RS02415 [WP_066453365_1].
- 3 H+ [cytosol] + NAD+ [cytosol] + Ferredoxin (reduced form 4:2) [cytosol] => NADH [cytosol] + 2 H+ [extracellular space] + Ferredoxin (oxidized form 4:2) [cytosol]. Ferredoxin:NAD oxidoreductase ( 2 protons traslocation), encoded by BN4275_RS14655 [WP_066459615_1] and rsxA [WP_066459616_1] and rsxE [WP_066459620_1] and BN4275_RS14670 [WP_066459624_1] and rsxC [WP_066459626_1] and BN4275_RS14675 [WP_066460493_1].
- H+ [extracellular space] + Sulfate [extracellular space] => H+ [cytosol] + Sulfate [cytosol]. Sulfate transport in via proton symport, encoded by WP_079988343.1.
- ATP [cytosol] + H2O [cytosol] + Spermidine [extracellular space] => ADP [cytosol] + H+ [cytosol] + Phosphate [cytosol] + Spermidine [cytosol]. Spermidine transport via ABC system (EC 3.6.3.31), encoded by BN4275_RS09110 [WP_066457084_1] and BN4275_RS09115 [WP_066457086_1] and BN4275_RS09120 [WP_066457088_1] and BN4275_RS09125 [WP_079988352_1].
- Sulfur [extracellular space] <=> Sulfur [cytosol]. Sulfur diffusion, spontaneous (no gene).
- ATP [cytosol] + H2O [cytosol] + Taurine [extracellular space] => ADP [cytosol] + H+ [cytosol] + Phosphate [cytosol] + Taurine [cytosol]. Taurine transport via ABC system (EC 3.6.3.36), encoded by BN4275_RS11560 [WP_066458353_1] and BN4275_RS11565 [WP_066458356_1] and BN4275_RS11570 [WP_066458359_1].
- H+ [extracellular space] + Thymine [extracellular space] <=> H+ [cytosol] + Thymine [cytosol]. Thymine transport inout via proton symport, no gene assigned.
- H+ [extracellular space] + Uracil [extracellular space] => H+ [cytosol] + Uracil [cytosol]. Uracil transport in via proton symport, encoded by uraA [WP_066454025_1] or BN4275_RS15000 [WP_079988307_1].
- H+ [extracellular space] + Urate [extracellular space] <=> H+ [cytosol] + Urate [cytosol]. Urate permease, no gene assigned.
- ATP [cytosol] + H2O [cytosol] + L-Valine [extracellular space] => ADP [cytosol] + H+ [cytosol] + Phosphate [cytosol] + L-Valine [cytosol]. L-valine transport via ABC system, encoded by BN4275_RS10540 [WP_066457807_1] and BN4275_RS10545 [WP_066457809_1] and BN4275_RS10525 [WP_066460362_1] and WP_066460363.1 and BN4275_RS10535 [WP_066460365_1].
- H+ [extracellular space] + L-Valine [extracellular space] <=> H+ [cytosol] + L-Valine [cytosol]. L valine reversible transport via proton symport, encoded by BN4275_RS08915 [WP_066456980_1] and BN4275_RS08910 [WP_079988182_1].
- H+ [extracellular space] + Xanthine [extracellular space] => H+ [cytosol] + Xanthine [cytosol]. Xanthine transport in via proton symport, encoded by BN4275_RS12460 [WP_066458796_1].
- H+ [extracellular space] + D-Xylose [extracellular space] => H+ [cytosol] + D-Xylose [cytosol]. D-xylose transport in via proton symport, no gene assigned.
- ATP [cytosol] + H2O [cytosol] + Cu2+ [extracellular space] => ADP [cytosol] + Cu2+ [cytosol] + H+ [cytosol] + Phosphate [cytosol]. Copper transport via ABC system (EC 3.6.3.4), no gene assigned.
- ATP [cytosol] + Cu2+ [cytosol] + H2O [cytosol] => ADP [cytosol] + H+ [cytosol] + Phosphate [cytosol] + Cu2+ [extracellular space]. Copper export via ATPase (EC 3.6.3.4), encoded by BN4275_RS03790 [WP_066454140_1].

Genes: BN4275_RS10540, BN4275_RS10545, BN4275_RS10525, WP_066460363.1, BN4275_RS10535, WP_079988159.1, BN4275_RS13695, BN4275_RS16410, BN4275_RS00505, BN4275_RS11165, BN4275_RS11170, BN4275_RS11175, cytX, BN4275_RS03790, BN4275_RS11380, BN4275_RS15660, feoB, obgE, BN4275_RS00530, BN4275_RS12155, ptsP, BN4275_RS16310, BN4275_RS04765, mglC, BN4275_RS04760, BN4275_RS13160, BN4275_RS14905, BN4275_RS11115, WP_066456518.1, BN4275_RS12235, BN4275_RS00490, BN4275_RS08915, BN4275_RS08910, WP_079988366.1, BN4275_RS09420, BN4275_RS09425, BN4275_RS09430, BN4275_RS10915, BN4275_RS06900, modA, modB, BN4275_RS12450, pstB, BN4275_RS09660, pstC, pstA, WP_079988346.1, BN4275_RS09110, BN4275_RS09115, BN4275_RS09120, BN4275_RS09125, BN4275_RS02415, BN4275_RS14655, rsxA, rsxE, BN4275_RS14670, rsxC, BN4275_RS14675, WP_079988343.1, BN4275_RS11560, BN4275_RS11565, BN4275_RS11570, uraA, BN4275_RS15000, BN4275_RS12460